A KEGG organism pathway
Organism: Corynebacterium doosanense (Prokaryotes > Bacteria > Actinomycetota > Corynebacterium)
Projected from a reference pathway through KEGG orthologs, so not all of it need apply to this organism.

Reactions:
  trans-3-Chloro-2-propene-1-ol => trans-3-Chloroallyl aldehyde. trans-3-Chloro-2-propene-1-ol + NAD+ <=> trans-3-Chloroallyl aldehyde + NADH + H+ (R05233, EC 1.1.1.1). Catalysed by alcohol dehydrogenase, propanol-preferring: CDOO_00295.
  cis-3-Chloro-2-propene-1-ol => cis-3-Chloroallyl aldehyde. cis-3-Chloro-2-propene-1-ol + NAD+ <=> cis-3-Chloroallyl aldehyde + NADH + H+ (R05234, EC 1.1.1.1). Catalysed by alcohol dehydrogenase, propanol-preferring: CDOO_00295.

This pathway is Chloroalkane and chloroalkene degradation - Corynebacterium doosanense.
KEGG pathway cdo00625
Class: Metabolism > Xenobiotics biodegradation and metabolism
